AGORA2 Acinetobacter pittii WC 136: Exchange/demand reaction
Organism: Acinetobacter pittii WC 136
160 reactions and 106 genes.

1. Demand for ATP, Cytosolic
   ATP + H2O -> ADP + H+ + phosphate  (cytosol)

2. DNA replication
   -> DNA replication  (cytosol)
   Genes: (Acinetobacter_pittii_WC_136__.RAST.CDS.817 or Acinetobacter_pittii_WC_136__.RAST.CDS.2719) and Acinetobacter_pittii_WC_136__.RAST.CDS.3950 and Acinetobacter_pittii_WC_136__.RAST.CDS.3231 and unknown gene and Acinetobacter_pittii_WC_136__.RAST.CDS.3209 and Acinetobacter_pittii_WC_136__.RAST.CDS.3243 and Acinetobacter_pittii_WC_136__.RAST.CDS.1008 and Acinetobacter_pittii_WC_136__.RAST.CDS.635 and unknown gene and Acinetobacter_pittii_WC_136__.RAST.CDS.3875 and unknown gene and Acinetobacter_pittii_WC_136__.RAST.CDS.3610 and Acinetobacter_pittii_WC_136__.RAST.CDS.3245 and Acinetobacter_pittii_WC_136__.RAST.CDS.3232 and Acinetobacter_pittii_WC_136__.RAST.CDS.706 and Acinetobacter_pittii_WC_136__.RAST.CDS.2439 and Acinetobacter_pittii_WC_136__.RAST.CDS.1006 and unknown gene and (Acinetobacter_pittii_WC_136__.RAST.CDS.334 or Acinetobacter_pittii_WC_136__.RAST.CDS.3285) and Acinetobacter_pittii_WC_136__.RAST.CDS.554 and Acinetobacter_pittii_WC_136__.RAST.CDS.1005 and Acinetobacter_pittii_WC_136__.RAST.CDS.3650 and unknown gene

3. Protein biosynthesis
   -> Protein biosynthesis  (cytosol)
   Genes: Acinetobacter_pittii_WC_136__.RAST.CDS.1529 and Acinetobacter_pittii_WC_136__.RAST.CDS.786 and (Acinetobacter_pittii_WC_136__.RAST.CDS.278 or Acinetobacter_pittii_WC_136__.RAST.CDS.50) and Acinetobacter_pittii_WC_136__.RAST.CDS.1534 and Acinetobacter_pittii_WC_136__.RAST.CDS.3227 and Acinetobacter_pittii_WC_136__.RAST.CDS.1548 and Acinetobacter_pittii_WC_136__.RAST.CDS.1275 and Acinetobacter_pittii_WC_136__.RAST.CDS.1530 and Acinetobacter_pittii_WC_136__.RAST.CDS.1796 and Acinetobacter_pittii_WC_136__.RAST.CDS.2171 and Acinetobacter_pittii_WC_136__.RAST.CDS.1004 and Acinetobacter_pittii_WC_136__.RAST.CDS.1451 and Acinetobacter_pittii_WC_136__.RAST.CDS.3187 and Acinetobacter_pittii_WC_136__.RAST.CDS.1393 and Acinetobacter_pittii_WC_136__.RAST.CDS.1533 and Acinetobacter_pittii_WC_136__.RAST.CDS.571 and Acinetobacter_pittii_WC_136__.RAST.CDS.1544 and Acinetobacter_pittii_WC_136__.RAST.CDS.1535 and Acinetobacter_pittii_WC_136__.RAST.CDS.3358 and Acinetobacter_pittii_WC_136__.RAST.CDS.1551 and Acinetobacter_pittii_WC_136__.RAST.CDS.1785 and Acinetobacter_pittii_WC_136__.RAST.CDS.1549 and Acinetobacter_pittii_WC_136__.RAST.CDS.1018 and Acinetobacter_pittii_WC_136__.RAST.CDS.714 and Acinetobacter_pittii_WC_136__.RAST.CDS.1593 and Acinetobacter_pittii_WC_136__.RAST.CDS.1541 and Acinetobacter_pittii_WC_136__.RAST.CDS.1536 and unknown gene and Acinetobacter_pittii_WC_136__.RAST.CDS.1455 and Acinetobacter_pittii_WC_136__.RAST.CDS.1543 and Acinetobacter_pittii_WC_136__.RAST.CDS.2687 and Acinetobacter_pittii_WC_136__.RAST.CDS.788 and Acinetobacter_pittii_WC_136__.RAST.CDS.626 and Acinetobacter_pittii_WC_136__.RAST.CDS.1538 and Acinetobacter_pittii_WC_136__.RAST.CDS.1540 and Acinetobacter_pittii_WC_136__.RAST.CDS.1525 and Acinetobacter_pittii_WC_136__.RAST.CDS.625 and Acinetobacter_pittii_WC_136__.RAST.CDS.1395 and Acinetobacter_pittii_WC_136__.RAST.CDS.1786 and Acinetobacter_pittii_WC_136__.RAST.CDS.2263 and Acinetobacter_pittii_WC_136__.RAST.CDS.1634 and Acinetobacter_pittii_WC_136__.RAST.CDS.1552 and Acinetobacter_pittii_WC_136__.RAST.CDS.1682 and Acinetobacter_pittii_WC_136__.RAST.CDS.1547 and Acinetobacter_pittii_WC_136__.RAST.CDS.1790 and Acinetobacter_pittii_WC_136__.RAST.CDS.3752 and Acinetobacter_pittii_WC_136__.RAST.CDS.552 and Acinetobacter_pittii_WC_136__.RAST.CDS.1527 and Acinetobacter_pittii_WC_136__.RAST.CDS.1394 and Acinetobacter_pittii_WC_136__.RAST.CDS.1537 and Acinetobacter_pittii_WC_136__.RAST.CDS.2123 and Acinetobacter_pittii_WC_136__.RAST.CDS.1532 and Acinetobacter_pittii_WC_136__.RAST.CDS.1550 and Acinetobacter_pittii_WC_136__.RAST.CDS.1439 and Acinetobacter_pittii_WC_136__.RAST.CDS.1542 and Acinetobacter_pittii_WC_136__.RAST.CDS.1637 and Acinetobacter_pittii_WC_136__.RAST.CDS.3186 and Acinetobacter_pittii_WC_136__.RAST.CDS.2908 and Acinetobacter_pittii_WC_136__.RAST.CDS.1777 and Acinetobacter_pittii_WC_136__.RAST.CDS.1545 and Acinetobacter_pittii_WC_136__.RAST.CDS.2907 and Acinetobacter_pittii_WC_136__.RAST.CDS.4099 and Acinetobacter_pittii_WC_136__.RAST.CDS.2124 and Acinetobacter_pittii_WC_136__.RAST.CDS.1546 and Acinetobacter_pittii_WC_136__.RAST.CDS.1452 and Acinetobacter_pittii_WC_136__.RAST.CDS.1539 and unknown gene and Acinetobacter_pittii_WC_136__.RAST.CDS.787 and Acinetobacter_pittii_WC_136__.RAST.CDS.1528 and Acinetobacter_pittii_WC_136__.RAST.CDS.2906 and Acinetobacter_pittii_WC_136__.RAST.CDS.1789 and Acinetobacter_pittii_WC_136__.RAST.CDS.1592 and (Acinetobacter_pittii_WC_136__.RAST.CDS.685 or Acinetobacter_pittii_WC_136__.RAST.CDS.2599) and Acinetobacter_pittii_WC_136__.RAST.CDS.1486 and Acinetobacter_pittii_WC_136__.RAST.CDS.3264 and Acinetobacter_pittii_WC_136__.RAST.CDS.898 and Acinetobacter_pittii_WC_136__.RAST.CDS.2019

4. RNA transcription
   -> RNA transcription  (cytosol)
   Genes: unknown gene and Acinetobacter_pittii_WC_136__.RAST.CDS.2508 and unknown gene and Acinetobacter_pittii_WC_136__.RAST.CDS.784 and Acinetobacter_pittii_WC_136__.RAST.CDS.1635 and unknown gene and Acinetobacter_pittii_WC_136__.RAST.CDS.1469 and Acinetobacter_pittii_WC_136__.RAST.CDS.785 and unknown gene and Acinetobacter_pittii_WC_136__.RAST.CDS.738 and Acinetobacter_pittii_WC_136__.RAST.CDS.2247 and Acinetobacter_pittii_WC_136__.RAST.CDS.1003 and Acinetobacter_pittii_WC_136__.RAST.CDS.1526

Boundary reactions, cytosol, leaves the system: 4-Hydroxy-benzyl alcohol; 5-deoxyribose; 5-Methylthio-D-ribose; S-Adenosyl-4-methylthio-2-oxobutanoate; Sodium; Biotin; 5-Deoxyadenosine; [ThiS protein].

Boundary reactions, extracellular space, both ways: 2-Hydroxyphenylacetate; 4-Aminobutanoate; 7-Aminoclonazepam; Malonate; L-cysteate(1-); Acetate; Acetoacetate; N-acetyl-D-glucosamine; Adenine; Adenosylcobalamin; 2-Oxoglutarate; D-alanine; L-alanine; L-alanyl-L-aspartate; L-alanyl-L-glutamine; L-alanyl-L-glutamate; L-alanylglycine; L-alanyl-L-histidine; L-alanyl-L-leucine; L-alanyl-L-threonine; Allantoin; 7-Amino Nitrozepam; L-arabinose; Arbutin; L-arginine; L-aspartate; (R)-3-hydroxybutyrate; Butyrate; butanesulfonate; calcium(2+); Cob(I)alamin; Cob(II)alamin; Cadmium; L-cysteinylglycine; Chloramphenicol; Choline; Citrate; Chloride; Carbon dioxide; Co2+; cytosine; Cu2+; Cyanate; Clonazepam; ethanesulfonate; Fe2+; Fe3+; Ferrichrome; D-Fructose; Fumarate; D-Galactarate; D-Galactonate; galactitol; D-Glucosamine; glycolaldehyde; D-glucose; D-glucarate(2-); L-glutamate; Glycine; Glycyl-L-asparagine; Glycyl-L-aspartate; glycine betaine; Gly-Cys; Glycyl-L-glutamine; Glycyl-L-glutamate; Glycylleucine; Glycyl-L-methionine; Glycylphenylalanine; Glycylproline; Glycyl-L-tyrosine; proton; Water; Hexadecanoate (n-C16:0); hexanesulfonate; Hg2+; L-histidine; Hypoxanthine; L-isoleucine; Isethionic acid; potassium; D-lactate; L-lactate; L-leucine; L-lysine; L-malate; Maltose; D-Mannose; methanol; D-Methionine; L-methionine; L-methionyl-L-alanine; L-methionine-R-sulfoxide; L-Methionine Sulfoxide; magnesium; Mn2+; D-Mannitol; 3-(n-Morpholino)Propanesulfonic Acid; Menaquinone 8; methanesulfonate; Sodium; Nicotinate; Nitrosochloramphenicol; Ammonium; NMN; Nitrite; Nitrate; Nitrazepam, Benzalin, Neozepam; O2; octadecanoate (n-C18:0); Ornithine; oxalate(2-); phenylacetate; Lead; L-phenylalanine; Protoheme; keto-phenylpyruvate; hydrogenphosphate; Pimelate; (R)-Pantothenate; Diphosphate; L-proline; Putrescine; R406; R788 (Fostamatinib); Salicin; D-glucitol; D-serine; L-serine; sulfate; Spermidine; Succinate; Sucrose; sulfoacetate; Taurine; Thiamin; Trehalose; L-tryptophan; thiosulfate(2-); tetradecanoate (n-C14:0); L-tyrosine; uracil; Urea; L-valine; Xanthine; Zinc.

Boundary reactions, cytosol, both ways: Produced biomass; Sulfur; Thiocarboxy-[ThiS protein].